Biotin metabolism - Shewanella benthica
KEGG pathway sbk00780
Organism: Shewanella benthica (Prokaryotes > Bacteria > other Gammaproteobacteria > Shewanella)
Genes are placed on KEGG's reference pathway by orthology. The organism may not use every step.
Class: Metabolism > Metabolism of cofactors and vitamins

## Biotin biosynthesis, pimeloyl-ACP/CoA => biotin (module M00123, complete in this genome)
(1) Pimeloyl-[acyl-carrier protein] => 8-Amino-7-oxononanoate. Pimeloyl-[acyl-carrier protein] + L-Alanine <=> 8-Amino-7-oxononanoate + Acyl-carrier protein + CO2 (R10124, EC 2.3.1.47). Catalysed by 8-amino-7-oxononanoate synthase: bioF (SHEWBE_3150).
(2) New starting compound: Pimeloyl-CoA => 8-Amino-7-oxononanoate. Pimeloyl-CoA + L-Alanine <=> 8-Amino-7-oxononanoate + CoA + CO2 (R03210, EC 2.3.1.47). Catalysed by 8-amino-7-oxononanoate synthase: bioF.
(3) 8-Amino-7-oxononanoate => 7,8-Diaminononanoate. S-Adenosyl-L-methionine + 8-Amino-7-oxononanoate <=> S-Adenosyl-4-methylthio-2-oxobutanoate + 7,8-Diaminononanoate (R03231, EC 2.6.1.62). Catalysed by adenosylmethionine---8-amino-7-oxononanoate aminotransferase: bioA (SHEWBE_3152).
(4) 7,8-Diaminononanoate => Dethiobiotin. ATP + 7,8-Diaminononanoate + CO2 <=> ADP + Orthophosphate + Dethiobiotin (R03182, EC 6.3.3.3). Catalysed by dethiobiotin synthetase: bioD (SHEWBE_3148).
(5) Dethiobiotin => Biotin. Dethiobiotin + Sulfur donor + 2 S-Adenosyl-L-methionine + 2 e- + 2 H+ <=> Biotin + 2 L-Methionine + 2 5'-Deoxyadenosine (R01078, EC 2.8.1.6). Catalysed by biotin synthase: bioB (SHEWBE_3151).

## Pimeloyl-ACP biosynthesis, BioC-BioH pathway, malonyl-ACP => pimeloyl-ACP (module M00572, partly present)
(1) Malonyl-[acyl-carrier protein] => Malonyl-[acp] methyl ester. S-Adenosyl-L-methionine + Malonyl-[acyl-carrier protein] <=> S-Adenosyl-L-homocysteine + Malonyl-[acp] methyl ester (R09543, EC 2.1.1.197). Catalysed by malonyl-CoA O-methyltransferase: bioC (SHEWBE_3149).
(2) Malonyl-[acp] methyl ester => 3-Ketoglutaryl-[acp] methyl ester. Malonyl-[acp] methyl ester + Malonyl-[acyl-carrier protein] <=> 3-Ketoglutaryl-[acp] methyl ester + CO2 + Acyl-carrier protein (R10115, EC 2.3.1.179, 2.3.1.41). Catalysed by 3-oxoacyl-[acyl-carrier-protein] synthase I: fabB (SHEWBE_2225), SHEWBE_0245; 3-oxoacyl-[acyl-carrier-protein] synthase II: fabF (SHEWBE_3019), fabB (SHEWBE_0248).
(3) 3-Ketoglutaryl-[acp] methyl ester => 3-Hydroxyglutaryl-[acp] methyl ester. 3-Ketoglutaryl-[acp] methyl ester + NADPH + H+ <=> 3-Hydroxyglutaryl-[acp] methyl ester + NADP+ (R10116, EC 1.1.1.100). Catalysed by 3-oxoacyl-[acyl-carrier protein] reductase: fabG (SHEWBE_3021), fabG (SHEWBE_0247), SHEWBE_2034.
(4) 3-Hydroxyglutaryl-[acp] methyl ester => Enoylglutaryl-[acp] methyl ester. 3-Hydroxyglutaryl-[acp] methyl ester <=> Enoylglutaryl-[acp] methyl ester + H2O (R10117, EC 4.2.1.59). Catalysed by 3-hydroxyacyl-[acyl-carrier-protein] dehydratase: fabZ (SHEWBE_1940).
(5) Enoylglutaryl-[acp] methyl ester => Glutaryl-[acp] methyl ester. Reaction R10118. No gene is listed for this step.
(6) Glutaryl-[acp] methyl ester => 3-Ketopimeloyl-[acp] methyl ester. Glutaryl-[acp] methyl ester + Malonyl-[acyl-carrier protein] <=> 3-Ketopimeloyl-[acp] methyl ester + CO2 + Acyl-carrier protein (R10119, EC 2.3.1.179, 2.3.1.41). Catalysed by 3-oxoacyl-[acyl-carrier-protein] synthase I: fabB, SHEWBE_0245; 3-oxoacyl-[acyl-carrier-protein] synthase II: fabF, fabB.
(7) 3-Ketopimeloyl-[acp] methyl ester => 3-Hydroxypimeloyl-[acp] methyl ester. 3-Ketopimeloyl-[acp] methyl ester + NADPH + H+ <=> 3-Hydroxypimeloyl-[acp] methyl ester + NADP+ (R10120, EC 1.1.1.100). Catalysed by 3-oxoacyl-[acyl-carrier protein] reductase: fabG, SHEWBE_2034.
(8) 3-Hydroxypimeloyl-[acp] methyl ester => Enoylpimeloyl-[acp] methyl ester. 3-Hydroxypimeloyl-[acp] methyl ester <=> Enoylpimeloyl-[acp] methyl ester + H2O (R10121, EC 4.2.1.59). Catalysed by 3-hydroxyacyl-[acyl-carrier-protein] dehydratase: fabZ.
(9) Enoylpimeloyl-[acp] methyl ester => Pimeloyl-[acyl-carrier protein] methyl ester. Reaction R10122. No gene is listed for this step.
(10) Pimeloyl-[acyl-carrier protein] methyl ester => Pimeloyl-[acyl-carrier protein]. Pimeloyl-[acyl-carrier protein] methyl ester + H2O <=> Pimeloyl-[acyl-carrier protein] + Methanol (R09725, EC 3.1.1.85). Catalysed by pimeloyl-[acyl-carrier protein] methyl ester esterase: bioH (SHEWBE_0743).

## Further reactions
- 8-Amino-7-(carboxyamino)nonanoate => Dethiobiotin. 8-Amino-7-(carboxyamino)nonanoate + ATP <=> Dethiobiotin + ADP + Orthophosphate (R12934, EC 6.3.3.3). Catalysed by dethiobiotin synthetase: bioD.
- Biotin => Biotinyl-5'-AMP. ATP + Biotin <=> Diphosphate + Biotinyl-5'-AMP (R01074, EC 6.3.4.15). Catalysed by BirA family transcriptional regulator, biotin operon repressor / biotin---[acetyl-CoA-carboxylase] ligase: birA (SHEWBE_0340).
- Biotinyl-5'-AMP => Holo-[carboxylase]. Biotinyl-5'-AMP + Apo-[carboxylase] <=> AMP + Holo-[carboxylase] (R05145, EC 6.3.4.15). Catalysed by BirA family transcriptional regulator, biotin operon repressor / biotin---[acetyl-CoA-carboxylase] ligase: birA.

## Modules complete in this genome
- Biotin biosynthesis, pimeloyl-ACP/CoA => biotin (M00123)
